Anther and pollen development

Organism: Juglans regia
Source: Plant Reactome R-JRE-8986768; GO: anther development (GO:0048653)

Inferred computationally, by protein orthology, from the curated rice pathway; names of forms and residue numbers follow that pathway's proteins.

Part of: Reproductive structure development

Steps (the source gives no order):

Step 1. Localization of CP1
Outputs: Homologues of CP1
Takes place in: extracellular region
Where:
  Homologues of CP1 = any of LOC109014296, LOC109003390

Step 2. Localization of DEX1
Outputs: LOC109000803
Takes place in: endoplasmic reticulum membrane

Step 3. Localization of DPW
Outputs: Homologues of DPW
Takes place in: plastid
Where:
  Homologues of DPW = any of LOC109011917, LOC108990292

Genes (5): LOC108990292, LOC109000803, LOC109003390, LOC109011917, LOC109014296